Lipoprotein biosynthesis (signal peptide cleavage) in Actinocatenispora rupis

Class: Protein modification. Proteins placed by automatic annotation (unreviewed entries).

Other members. Genes: lspA (Aru02nite_01920, A0A8J3J656)
